Organism: Enterovibrio nigricans DSM 22720. Proteins placed by automatic annotation (unreviewed entries).

Sub-pathway: pyridoxal 5'-phosphate from pyridoxine 5'-phosphate
Step 1 of 1: pyridoxal 5'-phosphate synthase (EC 1.4.3.5). Genes: pdxH (SAMN02745132_04471, A0A1T4VX96)
  pyridoxine 5'-phosphate + O2 = pyridoxal 5'-phosphate + H2O2 [RHEA:15149]
  pyridoxamine 5'-phosphate + O2 + H2O = pyridoxal 5'-phosphate + H2O2 + NH4(+) [RHEA:15817]

Pathway: pyridoxal 5'-phosphate salvage (cofactor metabolism) in Enterovibrio nigricans DSM 22720.
